TRNA-queuosine biosynthesis in Prosthecomicrobium pneumaticum

Class: tRNA modification. Proteins placed by automatic annotation (unreviewed entries).

Member: tRNA-guanosine(34) preQ1 transglycosylase (EC 2.4.2.29). Genes: tgt (GGQ63_000393, A0A7W9CSY9)
  7-aminomethyl-7-carbaguanine + guanosine(34) in tRNA = 7-aminomethyl-7-carbaguanosine(34) in tRNA + guanine [RHEA:24104]
Member: S-adenosylmethionine:tRNA ribosyltransferase-isomerase (EC 2.4.99.17). Genes: queA (GGQ63_000394, A0A7W9CTH4)
  7-aminomethyl-7-carbaguanosine(34) in tRNA + S-adenosyl-L-methionine = epoxyqueuosine(34) in tRNA + adenine + L-methionine + 2 H(+) [RHEA:32155]
Member: epoxyqueuosine reductase (EC 1.17.99.6). Genes: queG (GGQ63_000867, A0A7W9CTX3)
  epoxyqueuosine(34) in tRNA + AH2 = queuosine(34) in tRNA + A + H2O [RHEA:32159]
